# Carbon fixation in photosynthetic organisms - Enterobacter hormaechei subsp. hormaechei
KEGG pathway eclz00710
Organism: Enterobacter hormaechei subsp. hormaechei (Prokaryotes > Bacteria > Enterobacteria > Enterobacter)
The steps and any description are KEGG's general ones. This genome's genes are matched to them by orthology.
Class: Metabolism > Energy metabolism

CAM (Crassulacean acid metabolism), dark (module M00168, complete in this genome):
Step 1: Phosphoenolpyruvate + CO2 => Oxaloacetate. Orthophosphate + Oxaloacetate <=> H2O + Phosphoenolpyruvate + CO2 (R00345, EC 4.1.1.31). Catalysed by phosphoenolpyruvate carboxylase: LI64_21255.
Step 2: Oxaloacetate => (S)-Malate. (S)-Malate + NAD+ <=> Oxaloacetate + NADH + H+ (R00342, EC 1.1.1.37). Catalysed by malate dehydrogenase: LI64_19330.

Reductive pentose phosphate cycle (Calvin cycle) (module M00165, partly present):
Step 1: CO2 + D-Ribulose 1,5-bisphosphate => 3-Phospho-D-glycerate. Reaction R00024. No gene is listed for this step.
Step 2: 3-Phospho-D-glycerate => 3-Phospho-D-glyceroyl phosphate. ATP + 3-Phospho-D-glycerate <=> ADP + 3-Phospho-D-glyceroyl phosphate (R01512, EC 2.7.2.3). Catalysed by phosphoglycerate kinase: LI64_17505.
Step 3: 3-Phospho-D-glyceroyl phosphate => D-Glyceraldehyde 3-phosphate. D-Glyceraldehyde 3-phosphate + Orthophosphate + NAD+ <=> 3-Phospho-D-glyceroyl phosphate + NADH + H+ (R01061, EC 1.2.1.12). Catalysed by glyceraldehyde 3-phosphate dehydrogenase (phosphorylating): LI64_08920, LI64_12655.
Step 4: D-Glyceraldehyde 3-phosphate <=> Glycerone phosphate (R01015, EC 5.3.1.1). Catalysed by triosephosphate isomerase (TIM): LI64_21375.
Step 5: D-Glyceraldehyde 3-phosphate + Glycerone phosphate => D-Fructose 1,6-bisphosphate. D-Fructose 1,6-bisphosphate <=> Glycerone phosphate + D-Glyceraldehyde 3-phosphate (R01068, EC 4.1.2.13). Catalysed by fructose-bisphosphate aldolase, class II: LI64_01855, LI64_17500; fructose-bisphosphate aldolase, class I: LI64_14085.
Step 6: D-Fructose 1,6-bisphosphate => D-Fructose 6-phosphate. D-Fructose 1,6-bisphosphate + H2O <=> D-Fructose 6-phosphate + Orthophosphate (R00762, EC 3.1.3.11). Catalysed by fructose-1,6-bisphosphatase II: LI64_21355; fructose-1,6-bisphosphatase I: LI64_02520.
Step 7: D-Fructose 6-phosphate + D-Glyceraldehyde 3-phosphate <=> D-Erythrose 4-phosphate + D-Xylulose 5-phosphate (R01067, EC 2.2.1.1). Catalysed by transketolase: LI64_14840, LI64_14845, LI64_15310, LI64_17515.
Step 8: D-Erythrose 4-phosphate + Glycerone phosphate => Sedoheptulose 1,7-bisphosphate. Sedoheptulose 1,7-bisphosphate <=> Glycerone phosphate + D-Erythrose 4-phosphate (R01829, EC 4.1.2.13). Catalysed by fructose-bisphosphate aldolase, class II: LI64_01855, LI64_17500; fructose-bisphosphate aldolase, class I: LI64_14085.
Step 9: From the product of step 7: D-Erythrose 4-phosphate + D-Fructose 6-phosphate => Sedoheptulose 7-phosphate + D-Glyceraldehyde 3-phosphate. Sedoheptulose 7-phosphate + D-Glyceraldehyde 3-phosphate <=> D-Erythrose 4-phosphate + D-Fructose 6-phosphate (R08575, EC 2.2.1.2). Catalysed by transaldolase: LI64_03395, LI64_15305.
Step 10: From the product of step 8: Sedoheptulose 1,7-bisphosphate => Sedoheptulose 7-phosphate. Reaction R01845. No gene is listed for this step.
Step 11: Sedoheptulose 7-phosphate + D-Glyceraldehyde 3-phosphate <=> D-Ribose 5-phosphate + D-Xylulose 5-phosphate (R01641, EC 2.2.1.1). Catalysed by transketolase: LI64_14840, LI64_14845, LI64_15310, LI64_17515.
Step 12: D-Ribose 5-phosphate <=> D-Ribulose 5-phosphate (R01056, EC 5.3.1.6). Catalysed by ribose 5-phosphate isomerase A: LI64_17475.
Step 13: From the product of step 11: D-Xylulose 5-phosphate => D-Ribulose 5-phosphate. D-Ribulose 5-phosphate <=> D-Xylulose 5-phosphate (R01529, EC 5.1.3.1). Catalysed by ribulose-phosphate 3-epimerase: LI64_19980.
Step 14: D-Ribulose 5-phosphate => D-Ribulose 1,5-bisphosphate. ATP + D-Ribulose 5-phosphate <=> ADP + D-Ribulose 1,5-bisphosphate (R01523, EC 2.7.1.19). Catalysed by phosphoribulokinase: LI64_19900.

Further reactions:
  Oxaloacetate => Phosphoenolpyruvate. ATP + Oxaloacetate <=> ADP + Phosphoenolpyruvate + CO2 (R00341, EC 4.1.1.49). Catalysed by phosphoenolpyruvate carboxykinase (ATP): LI64_20070.
  (S)-Malate <=> Pyruvate + CO2. (S)-Malate + NADP+ <=> Pyruvate + CO2 + NADPH + H+ (R00216, EC 1.1.1.40). Catalysed by malate dehydrogenase (oxaloacetate-decarboxylating)(NADP+): LI64_15300.

Compounds on the reference map, across all species:
H2O; CO2; Pyruvate; Oxaloacetate; L-Alanine; L-Aspartate; Phosphoenolpyruvate; D-Fructose 6-phosphate; Glycerone phosphate; D-Ribose 5-phosphate; D-Glyceraldehyde 3-phosphate; (S)-Malate; 3-Phospho-D-glycerate; D-Ribulose 5-phosphate; D-Xylulose 5-phosphate; 3-Phospho-D-glyceroyl phosphate; D-Erythrose 4-phosphate; D-Fructose 1,6-bisphosphate; Sedoheptulose 1,7-bisphosphate; D-Ribulose 1,5-bisphosphate; Sedoheptulose 7-phosphate

Modules complete in this genome:
  CAM (Crassulacean acid metabolism), dark (M00168)

Related pathways:
  Glycolysis / Gluconeogenesis; Phenylalanine, tyrosine and tryptophan biosynthesis; Glyoxylate and dicarboxylate metabolism; Other carbon fixation pathways
